A KEGG organism pathway
Organism: Phycodurus eques (leafy seadragon) (Eukaryotes > Animals > Fishes > other Teleostei)
Projected from a reference pathway through KEGG orthologs, so not all of it need apply to this organism.

## Genes
ampd1 (133399943): AMP deaminase 1 isoform X1 [K01490; EC 3.5.4.6]
ampd2b (133400446): AMP deaminase 2 isoform X1 [K01490; EC 3.5.4.6]
ampd3b (133403377): AMP deaminase 3b isoform X1 [K01490; EC 3.5.4.6]
133408346: LOW QUALITY PROTEIN: AMP deaminase 2-like [K01490; EC 3.5.4.6]
133396108: sodium/potassium-transporting ATPase subunit alpha-3-like [K01539; EC 7.2.2.13]
atp1a3b (133401391): sodium/potassium-transporting ATPase subunit alpha-3b isoform X1 [K01539; EC 7.2.2.13]
133403216: sodium/potassium-transporting ATPase subunit alpha-1 [K01539; EC 7.2.2.13]
133403222: sodium/potassium-transporting ATPase subunit alpha-1 [K01539; EC 7.2.2.13]
atp1a2a (133411667): sodium/potassium-transporting ATPase subunit alpha-2 isoform X1 [K01539; EC 7.2.2.13]
atp1b2a (133397883): sodium/potassium-transporting ATPase subunit beta [K01540]
atp1b1a (133405856): sodium/potassium-transporting ATPase subunit beta [K01540]
atp1b1b (133405866): sodium/potassium-transporting ATPase subunit beta [K01540]
atp1b4 (133407834): sodium/potassium-transporting ATPase subunit beta [K01540]
atp1b3a (133411708): sodium/potassium-transporting ATPase subunit beta [K01540]
atp1b2b (133416412): sodium/potassium-transporting ATPase subunit beta [K01540]
133395786: gamma-enolase [K01689; EC 4.2.1.11]
eno3 (133397832): beta-enolase [K01689; EC 4.2.1.11]
eno1a (133400325): enolase 1a, (alpha) [K01689; EC 4.2.1.11]
133401420: gamma-enolase [K01689; EC 4.2.1.11]
eno1b (133408971): enolase 1b, (alpha) isoform X1 [K01689; EC 4.2.1.11]
fmn2b (133395177): formin-2 isoform X1 [K02184]
fmn2a (133410017): formin-2 isoform X1 [K02184]
daam2 (133412562): disheveled-associated activator of morphogenesis 2 isoform X1 [K04512]
133417421: disheveled-associated activator of morphogenesis 1-like isoform X1 [K04512]
thbs4a (133399825): thrombospondin-4a [K04659]
comp (133405947): cartilage oligomeric matrix protein [K04659]
thbs2a (133409544): thrombospondin-2 isoform X1 [K04659]
thbs3a (133412358): thrombospondin-3a isoform X1 [K04659]
thbs4b (133413381): thrombospondin-4-B [K04659]
133418250: LOW QUALITY PROTEIN: thrombospondin-2-like [K04659]
dcn (133397245): decorin [K04660]
lama1 (133396844): laminin, alpha 1/2 [K05637]
lama2 (133417251): laminin, alpha 1/2 [K05637]
actb1 (133403582): actin, cytoplasmic 1 [K05692]
actb2 (133414383): actin, cytoplasmic 2 [K05692]
133395207: vinculin isoform X1 [K05700]
133410155: LOW QUALITY PROTEIN: vinculin-like [K05700]
fn1b (133399297): fibronectin 1b isoform X1 [K05717]
fn1a (133410329): LOW QUALITY PROTEIN: fibronectin 1a [K05717]
itgb1a (133396471): integrin beta-1a isoform X1 [K05719]
133411366: integrin beta-1-like [K05719]
myl1 (133410376): myosin light chain 1, skeletal muscle isoform [K05738]
diaph2 (133408169): protein diaphanous homolog 2 isoform X1 [K05741]
133399091: protein diaphanous homolog 3-like isoform X1 [K05745]
133407311: LOW QUALITY PROTEIN: protein diaphanous homolog 1-like [K05745]
133414378: LOW QUALITY PROTEIN: troponin C, slow skeletal and cardiac muscles-like [K05865]
tnnc1a (133416164): troponin C type 1a (slow) [K05865]
sptan1 (133413594): spectrin alpha chain, non-erythrocytic 1 isoform X1 [K06114]
sptbn5 (133401964): LOW QUALITY PROTEIN: spectrin beta chain, non-erythrocytic 5 [K06115]
133403946: LOW QUALITY PROTEIN: spectrin beta chain, non-erythrocytic 1-like [K06115]
133404854: LOW QUALITY PROTEIN: spectrin beta chain, non-erythrocytic 4-like [K06115]
133409570: spectrin beta chain, non-erythrocytic 1-like isoform X1 [K06115]
sptbn4a (133416424): spectrin beta chain, non-erythrocytic 4 [K06115]
col1a2 (133395449): collagen type I alpha [K06236]
col1a1a (133414741): collagen type I alpha [K06236]
col1a1b (133417863): collagen type I alpha [K06236]
col4a5 (133397789): collagen type IV alpha [K06237]
col4a6 (133397790): collagen type IV alpha [K06237]
133405383: collagen type IV alpha [K06237]
col4a4 (133405603): collagen type IV alpha [K06237]
col4a1 (133411091): collagen type IV alpha [K06237]
col4a2 (133411092): collagen type IV alpha [K06237]
133412158: collagen type IV alpha [K06237]
133412160: collagen type IV alpha [K06237]
col6a4a (133401535): collagen type VI alpha [K06238]
133410292: collagen type VI alpha [K06238]
133410475: collagen type VI alpha [K06238]
133410567: collagen type VI alpha [K06238]
col6a2 (133411840): collagen type VI alpha [K06238]
col6a1 (133411842): collagen type VI alpha [K06238]
agrn (133399880): agrin [K06254]
hspg2 (133409027): basement membrane-specific heparan sulfate proteoglycan core protein [K06255]
tln2a (133397226): talin [K06271]
tln2b (133403296): talin [K06271]
tln1 (133414046): talin [K06271]
zyx (133401440): zyxin [K06273]
itga1 (133413785): integrin alpha-1 [K06480]
itga2.2 (133399989): integrin alpha-2 [K06481]
itga3b (133395189): integrin alpha-3b [K06482]
133414684: integrin alpha-3-like isoform X1 [K06482]
itga4 (133410466): integrin alpha-4 isoform X1 [K06483]
itga5 (133407492): integrin alpha-5 [K06484]
133408442: integrin alpha-5-like isoform X1 [K06484]
133407498: integrin alpha-6-like [K06485]
itga6a (133410534): integrin alpha-6 isoform X1 [K06485]
itga6b (133411274): integrin alpha-6b isoform X1 [K06485]
itgav (133410278): integrin alpha-V isoform X1 [K06487]
133414776: integrin beta-3-like [K06493]
133417755: integrin beta-3-like isoform X1 [K06493]
itgb4 (133418258): integrin beta-4 isoform X1 [K06525]
itga7 (133408962): LOW QUALITY PROTEIN: integrin alpha-7 [K06583]
itga8 (133401659): integrin alpha-8 [K06584]
itga9 (133410003): integrin alpha-9 [K06585]
itga10 (133401924): integrin alpha-10 [K06586]
itga11a (133399152): integrin alpha-11a isoform X1 [K06587]
133402517: integrin alpha-11-like isoform X1 [K06587]
itgb5 (133410479): integrin beta-5 [K06588]
itgb6 (133399295): integrin beta-6 isoform X1 [K06589]
itgb8 (133395655): integrin beta-8 isoform X1 [K06591]
fbn1 (133399346): fibrillin 1 [K06825]
nid2a (133406133): nidogen (entactin) [K06826]
nid1a (133409938): nidogen (entactin) [K06826]
dsg2.1 (133405925): desmoglein-2.1 [K07597]
133405926: LOW QUALITY PROTEIN: desmoglein-2.1-like [K07597]
dsg2l (133411873): desmoglein-2-like protein [K07597]
dsc2l (133411875): desmocollin 2-like protein [K07601]
133411364: vimentin-like isoform X1 [K07606]
desma (133410363): desmin a [K07610]
lmnb2 (133405907): lamin-B2 [K07611]
133405908: lamin-B2-like isoform X1 [K07611]
lmnb1 (133413673): lamin-B1 isoform X1 [K07611]
bgnb (133399025): biglycan [K08118]
133395745: collagen type IX alpha [K08131]
col9a2 (133396178): collagen type IX alpha [K08131]
col9a1a (133404061): collagen type IX alpha [K08131]
col9a3 (133409377): collagen type IX alpha [K08131]
133409687: collagen type IX alpha [K08131]
capn3a (133412495): calpain-3 [K08573; EC 3.4.22.54]
capn3b (133416781): calpain-3b [K08573; EC 3.4.22.54]
133398001: ankyrin-2-like isoform X1 [K09255]
133409578: ankyrin-3-like isoform X1 [K09259]
133417745: LOW QUALITY PROTEIN: ankyrin-3-like [K09259]
133395399: tropomyosin alpha-3 chain [K09290]
133413227: tropomyosin alpha-4 chain-like [K09290]
csrp2 (133397101): cysteine and glycine-rich protein 2 isoform X1 [K09377]
csrp3 (133399041): cysteine and glycine-rich protein 3 isoform X1 [K09377]
csrp1b (133408336): cysteine and glycine-rich protein 1b [K09377]
csrp1a (133412944): cysteine and glycine-rich protein 1a [K09377]
133404046: junction plakoglobin-like [K10056]
133414659: junction plakoglobin-like [K10056]
myh10 (133403597): myosin-10 isoform X1 [K10352]
133403601: myosin-9-like [K10352]
133403645: myosin-11-like isoform X1 [K10352]
133414326: LOW QUALITY PROTEIN: myosin-11-like [K10352]
133414888: LOW QUALITY PROTEIN: myosin-10-like [K10352]
133415513: myosin-9-like isoform X1 [K10352]
133403284: F-actin-capping protein subunit alpha-2 [K10364]
capza1b (133413314): F-actin-capping protein subunit alpha-1b [K10364]
capzb (133409056): F-actin-capping protein subunit beta [K10365]
133405989: LOW QUALITY PROTEIN: dystrophin-like [K10366]
tmod2 (133399336): tropomodulin-2 [K10370]
tmod4 (133401549): tropomodulin-4 isoform X1 [K10370]
tmod1 (133403653): tropomodulin-1 isoform X1 [K10370]
133396987: troponin I, slow skeletal muscle-like [K10371]
133403276: troponin I, slow skeletal muscle-like [K10371]
tnni4b.2 (133403277): troponin I4b, tandem duplicate 2 [K10371]
133403278: troponin I, slow skeletal muscle-like isoform X1 [K10371]
133408337: troponin I, slow skeletal muscle-like [K10371]
tnni1a (133412953): troponin I, slow skeletal muscle [K10371]
133417970: troponin T, slow skeletal muscle-like [K10372]
133397239: tropomyosin alpha-1 chain isoform X1 [K10373]
tpm1 (133403298): tropomyosin alpha-1 chain isoform X1 [K10373]
tpm2 (133414050): tropomyosin beta chain isoform X1 [K10374]
tpm4a (133405849): tropomyosin 4a isoform X1 [K10375]
133411328: tropomyosin alpha-1 chain-like isoform X1 [K10375]
133411158: desmoplakin-A-like isoform X1 [K10381]
133401187: plectin-like isoform X1 [K10388]
trim54 (133416874): tripartite motif-containing protein 54 [K10653]
trim55b (133396592): tripartite motif-containing protein 55 [K10654]
133411401: tripartite motif-containing protein 55 [K10654]
trim63b (133410806): E3 ubiquitin-protein ligase TRIM63 [K10655; EC 2.3.2.27]
133399272: troponin C, skeletal muscle-like [K12042]
133399277: troponin C, skeletal muscle [K12042]
133402805: troponin I, fast skeletal muscle-like [K12043]
tnni2a.2 (133402806): troponin I type 2a (skeletal, fast), tandem duplicate 2 [K12043]
133402807: troponin I, fast skeletal muscle-like [K12043]
133402808: troponin I, fast skeletal muscle-like [K12043]
tnnt2c (133397113): troponin T2c, cardiac [K12045]
tnnt2d (133403273): troponin T2d, cardiac isoform X1 [K12045]
tnnt2b (133408334): troponin T, cardiac muscle isoforms [K12045]
tnnt2a (133412992): troponin T type 2a (cardiac) isoform X1 [K12045]
133402585: troponin T, fast skeletal muscle isoforms-like [K12046]
133416731: troponin T, fast skeletal muscle isoforms-like isoform X1 [K12046]
133396760: actin, alpha skeletal muscle A [K12314]
133412348: actin, alpha cardiac muscle isoform X1 [K12314]
133412431: actin, alpha cardiac muscle 1 [K12314]
actc1a (133417312): actin, alpha cardiac muscle 1a [K12314]
mybpc1 (133397278): myosin-binding protein C, slow-type isoform X1 [K12557]
mybpc2a (133415079): myosin binding protein Ca isoform X1 [K12558]
mybpc2b (133417697): myosin binding protein Cb [K12558]
sgcd (133416284): delta-sarcoglycan [K12563]
sgcg (133404760): gamma-sarcoglycan [K12564]
sgca (133395269): alpha-sarcoglycan [K12565]
sgcb (133406331): beta-sarcoglycan [K12566]
ttn.2 (133410949): titin [K12567; EC 2.7.11.1]
ttn.1 (133411013): titin isoform X1 [K12567; EC 2.7.11.1]
mybpc3 (133399194): myosin-binding protein C, cardiac-type [K12568]
emd (133415164): emerin [K12569]
133396044: lamin-A-like isoform X1 [K12641]
lmna (133401631): lamin [K12641]
pkp2 (133397045): plakophilin 2 [K12642]
myl13 (133411134): myosin, light chain 13 [K12749]
133413650: myosin light chain 4-like [K12750]
myl7 (133400605): myosin regulatory light chain 2, atrial isoform [K12754]
myl9b (133408871): myosin regulatory light polypeptide 9b [K12755]
mylpfa (133414469): myosin regulatory light chain 2, skeletal muscle [K12758]
mylpfb (133417702): myosin regulatory light chain 2, skeletal muscle [K12758]
elna (133405323): elastin [K14211]
fhl1a (133407307): four and a half LIM domains protein 1 [K14365]
133416257: four and a half LIM domains protein 1 [K14365]
fhl2a (133410483): four and a half LIM domains protein 2 [K14380]
133396039: syndecan 3 [K16337]
sdc4 (133408352): syndecan 4 [K16338]
133412608: thrombospondin-1-like [K16857]
thbs1b (133416964): thrombospondin-1 [K16857]
133397094: fibulin 1/2 [K17307]
fbln1 (133403240): fibulin 1/2 [K17307]
fbln2 (133409144): fibulin 1/2 [K17307]
obscna (133405903): LOW QUALITY PROTEIN: obscurin [K17531; EC 2.7.11.1]
obscnb (133411169): obscurin isoform X1 [K17531; EC 2.7.11.1]
133412138: myosin-7 [K17751]
133412139: myosin-7-like [K17751]
133412140: myosin-7-like isoform X1 [K17751]
133416797: myosin-6-like [K17751]
neb (133410314): nebulin [K18267]
syne1b (133412439): nesprin-1 [K19326]
syne1a (133416690): nesprin-1 [K19326]
sun2 (133404200): SUN domain-containing protein 1/2 [K19347]
sun1b (133414811): SUN domain-containing protein 1/2 [K19347]
133417656: SUN domain-containing protein 1/2 [K19347]
lbr (133416641): delta(14)-sterol reductase LBR isoform X1 [K19532; EC 1.3.1.70]
133400650: PDZ and LIM domain protein 5/6/7 [K19867]
pdlim7 (133407477): PDZ and LIM domain protein 5/6/7 [K19867]
133409979: PDZ and LIM domain protein 5/6/7 [K19867]
pdlim5b (133413886): PDZ and LIM domain protein 5/6/7 [K19867]
ldb3b (133418180): PDZ and LIM domain protein 5/6/7 [K19867]
myot (133407741): myotilin [K19875]
133415035: LOW QUALITY PROTEIN: telethonin-like [K19879]
133397939: alpha-actinin-3 isoform X1 [K21073]
actn2b (133409674): alpha-actinin-2b isoform X1 [K21073]
133409953: ankyrin repeat domain-containing protein 1-like isoform X1 [K21433]
syne3 (133412599): nesprin-3 [K21761]
mypn (133410207): LOW QUALITY PROTEIN: myopalladin [K22028]
lmod2b (133397046): leiomodin-2 [K22030]
133408668: LOW QUALITY PROTEIN: leiomodin-1-like [K22030]
lmod3 (133409853): leiomodin-3 [K22030]
sspn (133402735): sarcospan [K22194]
fbn3 (133406491): fibrillin 2/3 [K23342]
pdlim2 (133399738): PDZ and LIM domain protein 1/2/3/4 [K23353]
133404134: PDZ and LIM domain protein 1/2/3/4 [K23353]
pdlim1 (133410027): PDZ and LIM domain protein 1/2/3/4 [K23353]
pdlim4 (133416105): PDZ and LIM domain protein 1/2/3/4 [K23353]
sptbn2 (133415632): spectrin family protein isoform X1 [K23932]
fmnl3 (133402162): formin-like protein 3 isoform X1 [K23957]
fmnl2b (133406207): formin-like protein 2 isoform X1 [K23957]
fmnl2a (133410487): formin-like protein 2 isoform X1 [K23957]
fmnl1a (133415184): formin-like protein 1 [K23957]
inf2 (133412977): inverted formin-2 isoform X1 [K23958]
snta1 (133408561): alpha-syntrophin [K24063]
sntb1 (133401794): beta-syntrophin [K24064]
sntb2 (133402919): beta-syntrophin [K24064]
133397959: synaptopodin-2 [K24066]
133403017: myosin heavy chain, fast skeletal muscle-like [K24220]
myh7ba (133408421): myosin, heavy chain 7B, cardiac muscle, beta a isoform X1 [K24220]
133409287: myosin heavy chain, fast skeletal muscle-like isoform X1 [K24220]
133409296: myosin heavy chain, fast skeletal muscle-like [K24220]
133414166: LOW QUALITY PROTEIN: myosin-7-like [K24220]
133414433: myosin heavy chain, fast skeletal muscle-like [K24220]
133414435: LOW QUALITY PROTEIN: myosin heavy chain, fast skeletal muscle-like [K24220]
133415053: myosin-1B-like [K24220]
133415113: myosin-8-like [K24220]
133418052: myosin-4-like isoform X1 [K24220]
133396009: four and a half LIM domains protein 3 [K24414]
fhl3a (133401533): four and a half LIM domains protein 3 [K24414]
nrap (133417577): nebulin-related-anchoring protein [K24421]
mybpha (133398157): myosin-binding protein H [K24494]
mybphb (133408333): myosin-binding protein H [K24494]
myom1b (133396344): myomesin [K24495]
myom2b (133396500): myomesin [K24495]
myom3 (133401529): myomesin [K24495]
133403843: myomesin [K24495]
myom1a (133411677): myomesin [K24495]
133396271: nebulin-like isoform X1 [K25865]
133397960: myozenin-2-like isoform X1 [K26050]
myoz2b (133404207): myozenin-2b [K26050]
133407988: myozenin-2 isoform X1 [K26050]
133409879: myozenin-1-like [K26050]
myoz1b (133418092): myozenin-1b isoform X1 [K26050]
dtna (133412131): dystrobrevin alpha [K26998]
sgce (133395832): epsilon-sarcoglycan [K27061]
133404197: zeta-sarcoglycan [K27062]
133409942: xin actin-binding repeat-containing protein [K27381]
xirp2b (133410619): xin actin-binding repeat-containing protein [K27381]
ckmb (133405135): creatine kinase, muscle b [K27382; EC 2.7.3.2]
ckma (133415659): creatine kinase, muscle a [K27382; EC 2.7.3.2]
flncb (133397005): filamin-C isoform X1 [K27393]
133402865: filamin-C-like isoform X1 [K27393]
133408262: transmembrane protein 43 [K27488]

This pathway is Cytoskeleton in muscle cells - Phycodurus eques (leafy seadragon).
KEGG pathway pee04820
Class: Cellular Processes > Cell motility
